Fatty Acid Degradation in unclassified Muribaculaceae (metagenomic species pangenome msp_0813)
Subsystem of Gut microbiome atlas model msp_0813, a genome-scale metabolic model of unclassified Muribaculaceae (metagenomic species pangenome msp_0813). It holds 9 reactions.
The model file names no subsystems; reactions are grouped by the subsystem or pathway that their identifiers have in BiGG, VMH, KEGG or MetaCyc, so a group may be only a fragment of its pathway.

1. Palmitoyl-CoA:oxygen 2-oxidoreductase (rxn00946), EC 1.3.3.6, 1.3.99.3, 1.3.99.13, 1.3.99.-
   FADH2 + (2E)-Hexadecenoyl-CoA => FAD + Palmitoyl-CoA  (cytosol)

2. (S)-3-Hydroxybutanoyl-CoA hydro-lyase (rxn02167), EC 4.2.1.17
   (S)-3-Hydroxybutyryl-CoA <=> H2O + Crotonyl-CoA  (cytosol)

3. Butanoyl-CoA:oxygen 2-oxidoreductase (rxn00872), EC 1.3.3.6, 1.3.99.2, 1.3.99.3, 1.3.99.-
   Crotonyl-CoA + FADH2 => FAD + Butyryl-CoA  (cytosol)

4. Octanoyl-CoA:oxygen 2-oxidoreductase (rxn02679), EC 1.3.3.6, 1.3.99.3, 1.3.99.13, 1.3.99.-
   FADH2 + (2E)-Octenoyl-CoA => FAD + Octanoyl-CoA  (cytosol)

5. Lauroyl-CoA:(acceptor) 2,3-oxidoreductase (rxn02720), EC 1.3.3.6, 1.3.99.3, 1.3.99.13, 1.3.99.-
   FADH2 + (2E)-Dodecenoyl-CoA => FAD + Lauroyl-CoA  (cytosol)

6. Tetradecanoyl-CoA:(acceptor) 2,3-oxidoreductase (rxn02803), EC 1.3.3.6, 1.3.99.3, 1.3.99.13, 1.3.99.-
   FADH2 + (2E)-Tetradecenoyl-CoA => FAD + Myristoyl-CoA  (cytosol)

7. Hexanoyl-CoA:(acceptor) 2,3-oxidoreductase (rxn03251), EC 1.3.3.6, 1.3.99.2, 1.3.99.3, 1.3.99.13, 1.3.99.-
   FADH2 + (2E)-Hexenoyl-CoA => FAD + Hexanoyl-CoA  (cytosol)

8. Decanoyl-CoA:(acceptor) 2,3-oxidoreductase (rxn03253), EC 1.3.3.6, 1.3.99.3, 1.3.99.13, 1.3.99.-
   FADH2 + (2E)-Decenoyl-CoA => FAD + Decanoyl-CoA  (cytosol)

9. Rubredoxin:NAD+ oxidoreductase (rxn06071), EC 1.18.1.1, 1.18.1.4
   NAD + Reduced rubredoxin <=> NADH + H+ + Oxidized rubredoxin  (cytosol)